A KEGG organism pathway
Organism: Moraxella nonliquefaciens (Prokaryotes > Bacteria > other Gammaproteobacteria > Moraxella)
Derived from the reference map by orthology, which does not show that the pathway is active here.

## Reaction sequence 1
1) Acetyl-[acyl-carrier protein] + Malonyl-[acyl-carrier protein] => Acetoacetyl-[acp]. Acetyl-[acyl-carrier protein] + Malonyl-[acyl-carrier protein] <=> Acetoacetyl-[acp] + CO2 + Acyl-carrier protein (R04355, EC 2.3.1.179, 2.3.1.41). Catalysed by 3-oxoacyl-[acyl-carrier-protein] synthase I: I6G26_02580; 3-oxoacyl-[acyl-carrier-protein] synthase II: fabF (I6G26_01060).
2) Acetoacetyl-[acp] <=> (3R)-3-Hydroxybutanoyl-[acyl-carrier protein]. (3R)-3-Hydroxybutanoyl-[acyl-carrier protein] + NADP+ <=> Acetoacetyl-[acp] + NADPH + H+ (R04533, EC 1.1.1.100). Catalysed by 3-oxoacyl-[acyl-carrier protein] reductase: I6G26_06955, fabG (I6G26_10475).
3) (3R)-3-Hydroxybutanoyl-[acyl-carrier protein] <=> But-2-enoyl-[acyl-carrier protein]. (3R)-3-Hydroxybutanoyl-[acyl-carrier protein] <=> But-2-enoyl-[acyl-carrier protein] + H2O (R04428, EC 4.2.1.59). Catalysed by 3-hydroxyacyl-[acyl-carrier-protein] dehydratase: fabZ (I6G26_03925).
4) But-2-enoyl-[acyl-carrier protein] <=> Butyryl-[acp]. Butyryl-[acp] + NAD+ <=> But-2-enoyl-[acyl-carrier protein] + NADH + H+ (R04429, EC 1.3.1.9). Catalysed by enoyl-[acyl-carrier protein] reductase I: I6G26_08975. Alternatively: Butyryl-[acp] + NADP+ <=> But-2-enoyl-[acyl-carrier protein] + NADPH + H+ (R04430, EC 1.3.1.10). Catalysed by enoyl-[acyl-carrier protein] reductase I: I6G26_08975.
5) Butyryl-[acp] + Malonyl-[acyl-carrier protein] => 3-Oxohexanoyl-[acp]. Butyryl-[acp] + Malonyl-[acyl-carrier protein] <=> 3-Oxohexanoyl-[acp] + CO2 + Acyl-carrier protein (R04952, EC 2.3.1.179, 2.3.1.41). Catalysed by 3-oxoacyl-[acyl-carrier-protein] synthase I: I6G26_02580; 3-oxoacyl-[acyl-carrier-protein] synthase II: fabF.
6) 3-Oxohexanoyl-[acp] <=> (3R)-3-Hydroxyhexanoyl-[acyl-carrier protein]. (3R)-3-Hydroxyhexanoyl-[acyl-carrier protein] + NADP+ <=> 3-Oxohexanoyl-[acp] + NADPH + H+ (R04953, EC 1.1.1.100). Catalysed by 3-oxoacyl-[acyl-carrier protein] reductase: I6G26_06955, fabG.
7) (3R)-3-Hydroxyhexanoyl-[acyl-carrier protein] <=> trans-Hex-2-enoyl-[acp]. (3R)-3-Hydroxyhexanoyl-[acyl-carrier protein] <=> trans-Hex-2-enoyl-[acp] + H2O (R04954, EC 4.2.1.59). Catalysed by 3-hydroxyacyl-[acyl-carrier-protein] dehydratase: fabZ.
8) trans-Hex-2-enoyl-[acp] <=> Hexanoyl-[acp]. Hexanoyl-[acp] + NAD+ <=> trans-Hex-2-enoyl-[acp] + NADH + H+ (R04955, EC 1.3.1.9). Catalysed by enoyl-[acyl-carrier protein] reductase I: I6G26_08975. Alternatively: Hexanoyl-[acp] + NADP+ <=> trans-Hex-2-enoyl-[acp] + NADPH + H+ (R04956, EC 1.3.1.10). Catalysed by enoyl-[acyl-carrier protein] reductase I: I6G26_08975.
9) Hexanoyl-[acp] + Malonyl-[acyl-carrier protein] => 3-Oxooctanoyl-[acp]. Hexanoyl-[acp] + Malonyl-[acyl-carrier protein] <=> 3-Oxooctanoyl-[acp] + CO2 + Acyl-carrier protein (R04957, EC 2.3.1.179, 2.3.1.41). Catalysed by 3-oxoacyl-[acyl-carrier-protein] synthase I: I6G26_02580; 3-oxoacyl-[acyl-carrier-protein] synthase II: fabF.
10) 3-Oxooctanoyl-[acp] <=> (3R)-3-Hydroxyoctanoyl-[acyl-carrier protein]. (3R)-3-Hydroxyoctanoyl-[acyl-carrier protein] + NADP+ <=> 3-Oxooctanoyl-[acp] + NADPH + H+ (R04536, EC 1.1.1.100). Catalysed by 3-oxoacyl-[acyl-carrier protein] reductase: I6G26_06955, fabG.
11) (3R)-3-Hydroxyoctanoyl-[acyl-carrier protein] <=> trans-Oct-2-enoyl-[acp]. (3R)-3-Hydroxyoctanoyl-[acyl-carrier protein] <=> trans-Oct-2-enoyl-[acp] + H2O (R04537, EC 4.2.1.59). Catalysed by 3-hydroxyacyl-[acyl-carrier-protein] dehydratase: fabZ.
12) trans-Oct-2-enoyl-[acp] <=> Octanoyl-[acp]. Octanoyl-[acp] + NAD+ <=> trans-Oct-2-enoyl-[acp] + NADH + H+ (R04958, EC 1.3.1.9). Catalysed by enoyl-[acyl-carrier protein] reductase I: I6G26_08975. Alternatively: Octanoyl-[acp] + NADP+ <=> trans-Oct-2-enoyl-[acp] + NADPH + H+ (R04959, EC 1.3.1.10). Catalysed by enoyl-[acyl-carrier protein] reductase I: I6G26_08975.
13) Octanoyl-[acp] + Malonyl-[acyl-carrier protein] => 3-Oxodecanoyl-[acp]. Octanoyl-[acp] + Malonyl-[acyl-carrier protein] <=> 3-Oxodecanoyl-[acp] + CO2 + Acyl-carrier protein (R04960, EC 2.3.1.179, 2.3.1.41). Catalysed by 3-oxoacyl-[acyl-carrier-protein] synthase I: I6G26_02580; 3-oxoacyl-[acyl-carrier-protein] synthase II: fabF.
14) 3-Oxodecanoyl-[acp] <=> (3R)-3-Hydroxydecanoyl-[acyl-carrier protein]. (3R)-3-Hydroxydecanoyl-[acyl-carrier protein] + NADP+ <=> 3-Oxodecanoyl-[acp] + NADPH (R04534, EC 1.1.1.100). Catalysed by 3-oxoacyl-[acyl-carrier protein] reductase: I6G26_06955, fabG.
15) (3R)-3-Hydroxydecanoyl-[acyl-carrier protein] <=> trans-Dec-2-enoyl-[acp]. (3R)-3-Hydroxydecanoyl-[acyl-carrier protein] <=> trans-Dec-2-enoyl-[acp] + H2O (R04535, EC 4.2.1.59). Catalysed by 3-hydroxyacyl-[acyl-carrier-protein] dehydratase: fabZ.
16) trans-Dec-2-enoyl-[acp] <=> Decanoyl-[acp]. Decanoyl-[acp] + NAD+ <=> trans-Dec-2-enoyl-[acp] + NADH + H+ (R04961, EC 1.3.1.9). Catalysed by enoyl-[acyl-carrier protein] reductase I: I6G26_08975. Alternatively: Decanoyl-[acp] + NADP+ <=> trans-Dec-2-enoyl-[acp] + NADPH + H+ (R04962, EC 1.3.1.10). Catalysed by enoyl-[acyl-carrier protein] reductase I: I6G26_08975.
17) Decanoyl-[acp] + Malonyl-[acyl-carrier protein] => 3-Oxododecanoyl-[acp]. Decanoyl-[acp] + Malonyl-[acyl-carrier protein] <=> 3-Oxododecanoyl-[acp] + CO2 + Acyl-carrier protein (R04963, EC 2.3.1.179, 2.3.1.41). Catalysed by 3-oxoacyl-[acyl-carrier-protein] synthase I: I6G26_02580; 3-oxoacyl-[acyl-carrier-protein] synthase II: fabF.
18) 3-Oxododecanoyl-[acp] <=> (3R)-3-Hydroxydodecanoyl-[acyl-carrier protein]. (3R)-3-Hydroxydodecanoyl-[acyl-carrier protein] + NADP+ <=> 3-Oxododecanoyl-[acp] + NADPH + H+ (R04964, EC 1.1.1.100). Catalysed by 3-oxoacyl-[acyl-carrier protein] reductase: I6G26_06955, fabG.
19) (3R)-3-Hydroxydodecanoyl-[acyl-carrier protein] <=> trans-Dodec-2-enoyl-[acp]. (3R)-3-Hydroxydodecanoyl-[acyl-carrier protein] <=> trans-Dodec-2-enoyl-[acp] + H2O (R04965, EC 4.2.1.59). Catalysed by 3-hydroxyacyl-[acyl-carrier-protein] dehydratase: fabZ.
20) trans-Dodec-2-enoyl-[acp] <=> Dodecanoyl-[acyl-carrier protein]. Dodecanoyl-[acyl-carrier protein] + NAD+ <=> trans-Dodec-2-enoyl-[acp] + NADH + H+ (R04724, EC 1.3.1.9). Catalysed by enoyl-[acyl-carrier protein] reductase I: I6G26_08975. Alternatively: Dodecanoyl-[acyl-carrier protein] + NADP+ <=> trans-Dodec-2-enoyl-[acp] + NADPH + H+ (R04725, EC 1.3.1.10). Catalysed by enoyl-[acyl-carrier protein] reductase I: I6G26_08975.
21) Dodecanoyl-[acyl-carrier protein] + Malonyl-[acyl-carrier protein] => 3-Oxotetradecanoyl-[acp]. Dodecanoyl-[acyl-carrier protein] + Malonyl-[acyl-carrier protein] <=> 3-Oxotetradecanoyl-[acp] + CO2 + Acyl-carrier protein (R04726, EC 2.3.1.179, 2.3.1.41). Catalysed by 3-oxoacyl-[acyl-carrier-protein] synthase I: I6G26_02580; 3-oxoacyl-[acyl-carrier-protein] synthase II: fabF.
22) 3-Oxotetradecanoyl-[acp] <=> (3R)-3-Hydroxytetradecanoyl-[acyl-carrier protein]. (3R)-3-Hydroxytetradecanoyl-[acyl-carrier protein] + NADP+ <=> 3-Oxotetradecanoyl-[acp] + NADPH + H+ (R04566, EC 1.1.1.100). Catalysed by 3-oxoacyl-[acyl-carrier protein] reductase: I6G26_06955, fabG.
23) (3R)-3-Hydroxytetradecanoyl-[acyl-carrier protein] <=> trans-Tetradec-2-enoyl-[acp]. (3R)-3-Hydroxytetradecanoyl-[acyl-carrier protein] <=> trans-Tetradec-2-enoyl-[acp] + H2O (R04568, EC 4.2.1.59). Catalysed by 3-hydroxyacyl-[acyl-carrier-protein] dehydratase: fabZ.
24) trans-Tetradec-2-enoyl-[acp] <=> Tetradecanoyl-[acp]. Tetradecanoyl-[acp] + NAD+ <=> trans-Tetradec-2-enoyl-[acp] + NADH + H+ (R04966, EC 1.3.1.9). Catalysed by enoyl-[acyl-carrier protein] reductase I: I6G26_08975. Alternatively: Tetradecanoyl-[acp] + NADP+ <=> trans-Tetradec-2-enoyl-[acp] + NADPH + H+ (R04967, EC 1.3.1.10). Catalysed by enoyl-[acyl-carrier protein] reductase I: I6G26_08975.
25) Tetradecanoyl-[acp] + Malonyl-[acyl-carrier protein] => 3-Oxohexadecanoyl-[acp]. Tetradecanoyl-[acp] + Malonyl-[acyl-carrier protein] <=> 3-Oxohexadecanoyl-[acp] + CO2 + Acyl-carrier protein (R04968, EC 2.3.1.179, 2.3.1.41). Catalysed by 3-oxoacyl-[acyl-carrier-protein] synthase I: I6G26_02580; 3-oxoacyl-[acyl-carrier-protein] synthase II: fabF.
26) 3-Oxohexadecanoyl-[acp] <=> (3R)-3-Hydroxypalmitoyl-[acyl-carrier protein]. (3R)-3-Hydroxypalmitoyl-[acyl-carrier protein] + NADP+ <=> 3-Oxohexadecanoyl-[acp] + NADPH + H+ (R04543, EC 1.1.1.100). Catalysed by 3-oxoacyl-[acyl-carrier protein] reductase: I6G26_06955, fabG.
27) (3R)-3-Hydroxypalmitoyl-[acyl-carrier protein] <=> trans-Hexadec-2-enoyl-[acp]. (3R)-3-Hydroxypalmitoyl-[acyl-carrier protein] <=> trans-Hexadec-2-enoyl-[acp] + H2O (R04544, EC 4.2.1.59). Catalysed by 3-hydroxyacyl-[acyl-carrier-protein] dehydratase: fabZ.
28) trans-Hexadec-2-enoyl-[acp] <=> Hexadecanoyl-[acp]. Hexadecanoyl-[acp] + NAD+ <=> trans-Hexadec-2-enoyl-[acp] + NADH + H+ (R04969, EC 1.3.1.9). Catalysed by enoyl-[acyl-carrier protein] reductase I: I6G26_08975. Alternatively: Hexadecanoyl-[acp] + NADP+ <=> trans-Hexadec-2-enoyl-[acp] + NADPH + H+ (R04970, EC 1.3.1.10). Catalysed by enoyl-[acyl-carrier protein] reductase I: I6G26_08975.

## Reaction sequence 2 (genes listed for only part of it)
1) Acetyl-CoA <=> Malonyl-CoA. ATP + Acetyl-CoA + HCO3- <=> ADP + Orthophosphate + Malonyl-CoA (R00742, EC 6.4.1.2). Catalysed by acetyl-CoA carboxylase, biotin carboxylase subunit: accC (I6G26_05345); acetyl-CoA carboxylase carboxyl transferase subunit alpha: I6G26_00615; acetyl-CoA carboxylase carboxyl transferase subunit beta: I6G26_03700; acetyl-CoA carboxylase biotin carboxyl carrier protein: accB (I6G26_05350).
2) Malonyl-CoA => Malonyl-[acyl-carrier protein]. Malonyl-CoA + Acyl-carrier protein <=> CoA + Malonyl-[acyl-carrier protein] (R01626, EC 2.3.1.39). Catalysed by [acyl-carrier-protein] S-malonyltransferase: fabD (I6G26_10480).
3) From the substrate of step 1: Acetyl-CoA => Acetyl-[acyl-carrier protein]. Reaction R01624. No gene is listed for this step.
4) Acetyl-[acyl-carrier protein] + Malonyl-[acyl-carrier protein] => Acetoacetyl-[acp]. Reaction R04355 (I6G26_02580, fabF), as in step 1 of reaction sequence 1.

## Further reactions
  Hexadecanoic acid => Palmitoyl-CoA. ATP + Hexadecanoic acid + CoA <=> AMP + Palmitoyl-CoA + Diphosphate (R01280, EC 6.2.1.3). Catalysed by long-chain-fatty-acid---CoA ligase: I6G26_03265.
  Acyl-[acyl-carrier protein] + Malonyl-[acyl-carrier protein] => 3-Oxoacyl-[acyl-carrier protein]. Acyl-[acyl-carrier protein] + Malonyl-[acyl-carrier protein] <=> 3-Oxoacyl-[acyl-carrier protein] + CO2 + Acyl-carrier protein (R02768, EC 2.3.1.179, 2.3.1.41). Catalysed by 3-oxoacyl-[acyl-carrier-protein] synthase I: I6G26_02580; 3-oxoacyl-[acyl-carrier-protein] synthase II: fabF.
  3-Oxoacyl-[acyl-carrier protein] <=> (3R)-3-Hydroxyacyl-[acyl-carrier protein]. (3R)-3-Hydroxyacyl-[acyl-carrier protein] + NADP+ <=> 3-Oxoacyl-[acyl-carrier protein] + NADPH + H+ (R02767, EC 1.1.1.100). Catalysed by 3-oxoacyl-[acyl-carrier protein] reductase: I6G26_06955, fabG.
  (3R)-3-Hydroxyacyl-[acyl-carrier protein] <=> trans-2,3-Dehydroacyl-[acyl-carrier protein]. (3R)-3-Hydroxyacyl-[acyl-carrier protein] <=> trans-2,3-Dehydroacyl-[acyl-carrier protein] + H2O (R10208, EC 4.2.1.59). Catalysed by 3-hydroxyacyl-[acyl-carrier-protein] dehydratase: fabZ.
  trans-2,3-Dehydroacyl-[acyl-carrier protein] <=> Acyl-[acyl-carrier protein]. Acyl-[acyl-carrier protein] + NAD+ <=> trans-2,3-Dehydroacyl-[acyl-carrier protein] + NADH + H+ (R01403, EC 1.3.1.9). Catalysed by enoyl-[acyl-carrier protein] reductase I: I6G26_08975.
  trans-2,3-Dehydroacyl-[acyl-carrier protein] <=> Acyl-[acyl-carrier protein]. Acyl-[acyl-carrier protein] + NADP+ <=> trans-2,3-Dehydroacyl-[acyl-carrier protein] + NADPH + H+ (R01404, EC 1.3.1.10). Catalysed by enoyl-[acyl-carrier protein] reductase I: I6G26_08975.
  Hexadecanoyl-[acp] + Malonyl-[acyl-carrier protein] => 3-Oxostearoyl-[acp]. Hexadecanoyl-[acp] + Malonyl-[acyl-carrier protein] <=> 3-Oxostearoyl-[acp] + Acyl-carrier protein + CO2 (R07762, EC 2.3.1.179, 2.3.1.41). Catalysed by 3-oxoacyl-[acyl-carrier-protein] synthase I: I6G26_02580; 3-oxoacyl-[acyl-carrier-protein] synthase II: fabF.
  3-Oxostearoyl-[acp] <=> (3R)-3-Hydroxyoctadecanoyl-[acyl-carrier protein]. 3-Oxostearoyl-[acp] + NADPH + H+ <=> (3R)-3-Hydroxyoctadecanoyl-[acyl-carrier protein] + NADP+ (R07763, EC 1.1.1.100). Catalysed by 3-oxoacyl-[acyl-carrier protein] reductase: I6G26_06955, fabG.
  (3R)-3-Hydroxyoctadecanoyl-[acyl-carrier protein] <=> (2E)-Octadecenoyl-[acp]. (3R)-3-Hydroxyoctadecanoyl-[acyl-carrier protein] <=> (2E)-Octadecenoyl-[acp] + H2O (R07764, EC 2.3.1.-, 4.2.1.-). Catalysed by 3-hydroxyacyl-[acyl-carrier-protein] dehydratase: fabZ.
  (2E)-Octadecenoyl-[acp] <=> Octadecanoyl-[acyl-carrier protein]. (2E)-Octadecenoyl-[acp] + NADH + H+ <=> Octadecanoyl-[acyl-carrier protein] + NAD+ (R07765, EC 1.3.1.9). Catalysed by enoyl-[acyl-carrier protein] reductase I: I6G26_08975.
  Long-chain fatty acid => Long-chain acyl-CoA. ATP + Long-chain fatty acid + CoA <=> AMP + Diphosphate + Long-chain acyl-CoA (R00390, EC 6.2.1.3). Catalysed by long-chain-fatty-acid---CoA ligase: I6G26_03265.

## Compounds on the reference map, across all species
Acetyl-CoA; Malonyl-CoA; Palmitoyl-CoA; Acyl-[acyl-carrier protein]; Acyl-carrier protein; Hexadecanoic acid; Malonate; Long-chain fatty acid; 3-Oxoacyl-[acyl-carrier protein]; trans-2,3-Dehydroacyl-[acyl-carrier protein]; (9Z)-Octadecenoic acid; Oleoyl-[acyl-carrier protein]; Malonyl-[acyl-carrier protein]; (3R)-3-Hydroxyacyl-[acyl-carrier protein]; Octadecanoic acid; Decanoic acid; Dodecanoic acid; Long-chain acyl-CoA; Acetyl-[acyl-carrier protein]; Octadecanoyl-[acyl-carrier protein]; cis-Dec-3-enoyl-[acp]; But-2-enoyl-[acyl-carrier protein]; (3R)-3-Hydroxybutanoyl-[acyl-carrier protein]; (3R)-3-Hydroxydecanoyl-[acyl-carrier protein]; (3R)-3-Hydroxyoctanoyl-[acyl-carrier protein]; (3R)-3-Hydroxypalmitoyl-[acyl-carrier protein]; (3R)-3-Hydroxytetradecanoyl-[acyl-carrier protein]; Dodecanoyl-[acyl-carrier protein]; Acetoacetyl-[acp]; Butyryl-[acp]; 3-Oxohexanoyl-[acp]; (3R)-3-Hydroxyhexanoyl-[acyl-carrier protein]; trans-Hex-2-enoyl-[acp]; Hexanoyl-[acp]; 3-Oxooctanoyl-[acp]; trans-Oct-2-enoyl-[acp]; Octanoyl-[acp]; 3-Oxodecanoyl-[acp]; trans-Dec-2-enoyl-[acp]; Decanoyl-[acp]; 3-Oxododecanoyl-[acp]; (3R)-3-Hydroxydodecanoyl-[acyl-carrier protein]; trans-Dodec-2-enoyl-[acp]; 3-Oxotetradecanoyl-[acp]; trans-Tetradec-2-enoyl-[acp]; Tetradecanoyl-[acp]; 3-Oxohexadecanoyl-[acp]; trans-Hexadec-2-enoyl-[acp]; Hexadecanoyl-[acp]; Octanoic acid; Tetradecanoic acid; (9Z)-Hexadecenoic acid; 3-Oxostearoyl-[acp]; (3R)-3-Hydroxyoctadecanoyl-[acyl-carrier protein]; (2E)-Octadecenoyl-[acp]; Hexadecenoyl-[acyl-carrier protein]; Long-chain acyl-[acyl-carrier protein]; n-7 Unsaturated acyl-[acyl-carrier protein]

This pathway is Fatty acid biosynthesis - Moraxella nonliquefaciens.
KEGG pathway mnn00061
Class: Metabolism > Lipid metabolism

## Modules complete in this genome
  beta-Oxidation, acyl-CoA synthesis (M00086)
  Fatty acid biosynthesis, elongation (M00083)

## Related pathways
  Citrate cycle (TCA cycle); Fatty acid degradation; beta-Alanine metabolism; Glycerolipid metabolism; Glycerophospholipid metabolism; Pyruvate metabolism; Lipoic acid metabolism
